Pathway: Cationic antimicrobial peptide (CAMP) resistance - Salmonella bongori NCTC 12419
KEGG pathway sbg01503
Organism: Salmonella bongori NCTC 12419 (Prokaryotes > Bacteria > Enterobacteria > Salmonella)
The steps and any description are KEGG's general ones. This genome's genes are matched to them by orthology.
Class: Human Diseases > Drug resistance: antimicrobial

Interactions and regulation (reference wiring, genes placed by orthology):
  C18G peptide activates phoQ.
  phoQ activates phoP.
  phoP induces expression of pagP, SBG_2086 [arnB], pmrF, SBG_2088 [arnA], SBG_2089 [arnD], pqaB, SBG_2091 [arnE] and pmrD.
  pmrD activates basR.
  basR induces expression of SBG_2086 [arnB], pmrF, SBG_2088 [arnA], SBG_2089 [arnD], pqaB, SBG_2091 [arnE] and SBG_3734 [eptA].
  basS activates basR.
  C18G peptide inhibits pgtE.
  sapA binds sapB.
  sapD binds sapB.
  sapF binds sapC.
  cutF activates cpxA.
  cpxA activates cpxR.
  cpxR induces expression of amiA/amiB/SBG_2597 [amiABC], SBG_1053 [ldtA_B_C_E], htrA, dsbA2, ppiA and marA.
  marA induces expression of acrA, acrB and tolC.
  acrA binds acrB.
  The complex of acrA + acrB binds tolC.
  lpxA activates KDO2-lipid A.

Genes:
  phoQ (SBG_1066): sensor protein PhoQ, regulator of virulence determinants [K07637; EC 2.7.13.3]
  phoP (SBG_1067): transcriptional regulatory protein PhoP,regulator of virulence determinants [K07660]
  yhjW (SBG_3228): putative membrane protein [K12975; EC 2.7.8.42]
  pagP (SBG_0536): antimicrobial peptide resistance and lipid A acylation protein [K12973; EC 2.3.1.251]
  SBG_2086: putative lipopolysaccharide biosynthesis protein [K07806; EC 2.6.1.87]
  pmrF (SBG_2087): putative lipopolysaccharide modification protein [K10012; EC 2.4.2.53]
  SBG_2088: putative lipopolysaccharide modification protein [K10011; EC 2.1.2.13, 1.1.1.305]
  SBG_2089: conserved hypothetical protein [K13014; EC 3.5.1.-]
  pqaB (SBG_2090): melittin resistance protein PqaB [K07264; EC 2.4.2.43]
  SBG_2091: putative membrane protein [K12962]
  pmrD (SBG_2092): polymyxin B resistance protein [K19238]
  basS (SBG_3732): two-component sensor kinase [K07643; EC 2.7.13.3]
  basR (SBG_3733): two-component response regulator [K07771]
  SBG_3734: putative membrane protein [K03760; EC 2.7.8.43]
  sapA (SBG_1553): peptide transport periplasmic protein SapA precursor [K19226]
  sapB (SBG_1554): peptide transport system permease protein SapB [K19227]
  sapC (SBG_1555): peptide transport system permease protein SapC [K19228]
  sapD (SBG_1556): peptide transport system ATP-binding protein SapD [K19229]
  sapF (SBG_1557): peptide transport system ATP-binding protein SapF [K19230]
  pgtE (SBG_2201): outer membrane protease E [K08477; EC 3.4.21.-]
  cutF (SBG_0232): copper homeostasis protein CutF precursor (lipoprotein nlpE) [K06079]
  cpxA (SBG_3570): two-component sensor kinase protein [K07640; EC 2.7.13.3]
  cpxR (SBG_3571): two-component response regulatory protein [K07662]
  amiA (SBG_2246): putative N-acetylmuramoyl-L-alanine amidase [K01448; EC 3.5.1.28]
  SBG_2597: N-acetylmuramoyl-L-alanine amidase [K01448; EC 3.5.1.28]
  amiB (SBG_3802): N-acetylmuramoyl-L-alanine amidase [K01448; EC 3.5.1.28]
  SBG_1053: putative exported protein [K19236]
  htrA (SBG_0199): protease DO precursor; heat shock protein HtrA [K04771; EC 3.4.21.107]
  dsbA2 (SBG_3522): thiol:disulfide interchange protein [K03673; EC 1.8.4.15]
  ppiA (SBG_3079): peptidyl-prolyl cis-trans isomerase [K03767; EC 5.2.1.8]
  marA (SBG_1345): multiple antibiotic resistance protein MarA [K13632]
  acrA (SBG_0420): acriflavin resistance protein A precursor [K03585]
  acrB (SBG_0419): acriflavin resistance protein B [K18138]
  tolC (SBG_2779): outer membrane protein TolC precursor [K12340]
  lpxA (SBG_0219): acyl-[acyl-carrier-protein]:UDP-N-acetylglucosamine O-acyltransferase [K00677; EC 2.3.1.129]
